# Polycomb repressive complex - Manis javanica (Malayan pangolin)
KEGG pathway mjv03083
Organism: Manis javanica (Malayan pangolin) (Eukaryotes > Animals > Mammals > Pholidota)
The steps and any description are KEGG's general ones. This genome's genes are matched to them by orthology.
Class: Genetic Information Processing > Chromosome

Genes
SKP1 (108406083): S-phase kinase-associated protein 1 [K03094]
CSNK2B (108397867): casein kinase II subunit beta [K03115]
MAX (108406934): protein max isoform X1 [K04453]
EP300 (108394315): histone acetyltransferase p300 isoform X1 [K04498; EC 2.3.1.48]
CREBBP (108395362): CREB-binding protein isoform X1 [K04498; EC 2.3.1.48]
TFDP1 (108399968): transcription factor Dp-1 isoform X1 [K04683]
HDAC1 (108404446): histone deacetylase 1 isoform X1 [K06067; EC 3.5.1.98]
HDAC2 (108407680): histone deacetylase 2 [K06067; EC 3.5.1.98]
UBE2D3 (108393458): ubiquitin-conjugating enzyme E2 D3 isoform X3 [K06689; EC 2.3.2.23]
UBE2D1 (108394160): ubiquitin-conjugating enzyme E2 D1 isoform X1 [K06689; EC 2.3.2.23]
UBE2D2 (108394740): ubiquitin-conjugating enzyme E2 D2 isoform X2 [K06689; EC 2.3.2.23]
BAP1 (108404436): ubiquitin carboxyl-terminal hydrolase BAP1 isoform X2 [K08588; EC 3.4.19.12]
YY1 (108384153): transcriptional repressor protein YY1 [K09201]
YY2 (108396544): transcription factor YY2 [K09201]
E2F6 (108394637): LOW QUALITY PROTEIN: transcription factor E2F6 [K09390]
FOXK1 (108392112): forkhead box protein K1 [K09404]
FOXK2 (108395013): forkhead box protein K2 [K09404]
OGT (108396625): UDP-N-acetylglucosamine--peptide N-acetylglucosaminyltransferase 110 kDa subunit isoform X1 [K09667; EC 2.4.1.255]
KDM2B (108390401): lysine-specific demethylase 2B isoform X4 [K10276; EC 1.14.11.27]
KDM2A (108393149): lysine-specific demethylase 2A isoform X1 [K10276; EC 1.14.11.27]
RNF2 (108387078): E3 ubiquitin-protein ligase RING2 [K10695; EC 2.3.2.27]
RING1 (108396256): E3 ubiquitin-protein ligase RING1 isoform X1 [K10695; EC 2.3.2.27]
RBBP4 (108408384): histone-binding protein RBBP4 isoform X1 [K10752]
EZH2 (108386657): histone-lysine N-methyltransferase EZH2 isoform X6 [K11430; EC 2.1.1.356]
CBX2 (108387936): chromobox protein homolog 2 isoform X1 [K11451]
CBX4 (108387940): E3 SUMO-protein ligase CBX4 [K11452; EC 2.3.2.-]
118968120: E3 SUMO-protein ligase CBX4-like [K11452; EC 2.3.2.-]
CBX6 (108399337): chromobox protein homolog 6 [K11453]
CBX7 (108397359): chromobox protein homolog 7 isoform X1 [K11454]
CBX8 (108387934): chromobox protein homolog 8 [K11455]
PHC1 (108396115): polyhomeotic-like protein 1 isoform X3 [K11456]
PHC2 (108401812): polyhomeotic-like protein 2 isoform X2 [K11457]
PHC3 (108393655): polyhomeotic-like protein 3 isoform X1 [K11458]
BMI1 (108396421): polycomb complex protein BMI-1 isoform X3 [K11459]
PCGF2 (108386714): polycomb group RING finger protein 2 isoform X1 [K11460]
SCMH1 (108406800): LOW QUALITY PROTEIN: polycomb protein SCMH1 [K11461]
EED (108392550): polycomb protein EED isoform X1 [K11462]
SUZ12 (108399595): LOW QUALITY PROTEIN: polycomb protein SUZ12 [K11463]
SCML1 (108408927): sex comb on midleg-like protein 1 isoform X1 [K11464]
SCML2 (108402060): sex comb on midleg-like protein 2 [K11465]
PHF1 (108393939): PHD finger protein 1 isoform X4 [K11467]
YAF2 (108389212): YY1-associated factor 2 [K11468]
RYBP (108390951): RING1 and YY1-binding protein [K11469]
PCGF6 (108396968): polycomb group RING finger protein 6 [K11470]
ASXL1 (108390031): polycomb group protein ASXL1 isoform X1 [K11471]
ASXL3 (108394926): putative Polycomb group protein ASXL3 [K11471]
ASXL2 (108400929): putative Polycomb group protein ASXL2 isoform X1 [K11471]
JARID2 (108406534): LOW QUALITY PROTEIN: protein Jumonji [K11478]
AURKB (108409680): aurora kinase B isoform X1 [K11479; EC 2.7.11.1]
MTF2 (108390766): metal-response element-binding transcription factor 2 isoform X1 [K11485]
PHF19 (108391146): PHD finger protein 19 [K11486]
PCGF1 (108402270): polycomb group RING finger protein 1 [K11487]
PCGF3 (108401413): polycomb group RING finger protein 3 isoform X1 [K11488]
PCGF5 (108403627): polycomb group RING finger protein 5 isoform X1 [K11489]
CBX3 (108393985): chromobox protein homolog 3 isoform X1 [K11586]
118967611: chromobox protein homolog 3-like [K11586]
RBBP7 (108395612): histone-binding protein RBBP7 isoform X1 [K11659]
DCAF7 (108401662): DDB1- and CUL4-associated factor 7 [K11805]
USP7 (108398942): ubiquitin carboxyl-terminal hydrolase 7 isoform X3 [K11838; EC 3.4.19.12]
USP45 (108393577): ubiquitin carboxyl-terminal hydrolase 45 isoform X1 [K11844; EC 3.4.19.12]
USP16 (108409455): ubiquitin carboxyl-terminal hydrolase 16 isoform X1 [K11844; EC 3.4.19.12]
TEX10 (108390387): testis-expressed protein 10 [K14827]
118972836: LOW QUALITY PROTEIN: testis-expressed protein 10-like [K14827]
WDR5 (108399549): WD repeat-containing protein 5 [K14963]
WDR5B (108407467): WD repeat-containing protein 5B [K14963]
HCFC1 (108409034): host cell factor 1 isoform X1 [K14966]
EZH1 (108386069): histone-lysine N-methyltransferase EZH1 isoform X1 [K17451; EC 2.1.1.356]
AEBP2 (108395640): zinc finger protein AEBP2 [K17452]
AUTS2 (108401742): autism susceptibility gene 2 protein isoform X1 [K23214]
BCOR (108401499): BCL-6 corepressor isoform X1 [K23215]
MBD5 (108406931): methyl-CpG-binding domain protein 5 isoform X1 [K23219]
MGA (108385405): MAX gene-associated protein isoform X1 [K23399]
BCORL1 (108399770): BCL-6 corepressor-like protein 1 isoform X1 [K26199]
FBRS (108385210): autism susceptibility gene 2 protein homolog isoform X1 [K26253]
118972588: autism susceptibility gene 2 protein homolog [K26253]
FBRSL1 (108390422): fibrosin-1-like protein isoform X1 [K26254]
EPOP (108387284): elongin BC and Polycomb repressive complex 2-associated protein [K26259]
LCOR (108399911): ligand-dependent corepressor [K26260]
SFMBT1 (108408344): scm-like with four MBT domains protein 1 [K26269]
MBD6 (108409975): methyl-CpG-binding domain protein 6 isoform X1 [K26585]
